A KEGG organism pathway
Organism: Candidatus Ponderosibacter sp. Uisw_141_02 (Prokaryotes > Bacteria > Alphaproteobacteria > Ponderosibacter)
Projected from a reference pathway through KEGG orthologs, so not all of it need apply to this organism.
Only part of this genome's gene assignments is listed here.

Reactions:
* gamma-L-Glutamyl-L-cysteine => Glutathione. ATP + gamma-L-Glutamyl-L-cysteine + Glycine <=> ADP + Orthophosphate + Glutathione (R00497, EC 6.3.2.3). Catalysed by glutathione synthase: gshB (ABXT40_11500).
* NADPH + Glutathione disulfide => NADP+ + Glutathione. 2 Glutathione + NADP+ <=> Glutathione disulfide + NADPH + H+ (R00115, EC 1.8.1.7). Catalysed by glutathione reductase (NADPH): gor (ABXT40_06970).
* Glutathione => Cys-Gly + L-Glutamate. Glutathione + H2O <=> Cys-Gly + L-Glutamate (R00494, EC 3.4.19.13). Catalysed by gamma-glutamyltranspeptidase / glutathione hydrolase: ggt (ABXT40_10300), ggt (ABXT40_11255).
* Cys-Gly => Glycine + L-Cysteine. Cys-Gly + H2O <=> L-Cysteine + Glycine (R00899, EC 3.4.11.2). Catalysed by aminopeptidase N: pepN (ABXT40_04415).
* Glutathione + L-Amino acid => (5-L-Glutamyl)-L-amino acid + Cys-Gly. Glutathione + L-Amino acid <=> Cys-Gly + (5-L-Glutamyl)-L-amino acid (R01262, EC 2.3.2.2). Catalysed by gamma-glutamyltranspeptidase / glutathione hydrolase: ggt.
* R-S-Glutathione => R-S-Cysteinylglycine + L-Glutamate. R-S-Glutathione + H2O <=> R-S-Cysteinylglycine + L-Glutamate (R03916, EC 2.3.2.2). Catalysed by gamma-glutamyltranspeptidase / glutathione hydrolase: ggt.
* R-S-Cysteinylglycine => S-Substituted L-cysteine + Glycine. R-S-Cysteinylglycine + H2O <=> S-Substituted L-cysteine + Glycine (R04951, EC 3.4.11.2). Catalysed by aminopeptidase N: pepN.
* Glutathione => Glutathione disulfide. 2 Glutathione + ROOH <=> Glutathione disulfide + H2O + ROH (R12578, EC 1.11.1.27). Catalysed by glutaredoxin/glutathione-dependent peroxiredoxin: ABXT40_02325.
* NADP+ => NADPH. beta-D-Glucose 6-phosphate + NADP+ <=> D-Glucono-1,5-lactone 6-phosphate + NADPH + H+ (R02736, EC 1.1.1.363, 1.1.1.49). Catalysed by glucose-6-phosphate 1-dehydrogenase: zwf (ABXT40_10340).

The pathway described above: Glutathione metabolism - Candidatus Ponderosibacter sp. Uisw_141_02
KEGG pathway pond00480
Class: Metabolism > Metabolism of other amino acids
